Organism: Lonicera japonica
Source: MapMan bin assignment (PLAZA 5.0)

Genes assigned to this bin (5):
Lj1A1056T49 Lj2C330T5 Lj5C39T4 Lj7A571T38 Lj7C682T15

MapMan bin: RNA biosynthesis > transcriptional regulation > NF-Y transcription factor complex > component NF-YA
Identifier: 15.5.49.1
Parent bin: RNA biosynthesis > transcriptional regulation > NF-Y transcription factor complex
